Pathway: Fatty acid degradation - Actinomadura parvosata subsp. kistnae
KEGG pathway noa00071
Organism: Actinomadura parvosata subsp. kistnae (Prokaryotes > Bacteria > Actinomycetota > Nonomuraea)
Genes are placed on KEGG's reference pathway by orthology. The organism may not use every step.
Only part of this genome's gene assignments is listed here.
Class: Metabolism > Lipid metabolism

beta-Oxidation (module M00087, partly present)
Step 1: Palmitoyl-CoA => trans-Hexadec-2-enoyl-CoA. Palmitoyl-CoA + FAD <=> trans-Hexadec-2-enoyl-CoA + FADH2 (R01279, EC 1.3.8.7, 1.3.8.8). Catalysed by acyl-CoA dehydrogenase: BKM31_13245, BKM31_23995, BKM31_37350, BKM31_54455, BKM31_56845; long-chain-acyl-CoA dehydrogenase: BKM31_40880.
Step 2: trans-Hexadec-2-enoyl-CoA <=> (S)-3-Hydroxyhexadecanoyl-CoA. (S)-3-Hydroxyhexadecanoyl-CoA <=> trans-Hexadec-2-enoyl-CoA + H2O (R04738, EC 4.2.1.17). Catalysed by enoyl-CoA hydratase: BKM31_52255, BKM31_53150.
Step 3: (S)-3-Hydroxyhexadecanoyl-CoA <=> 3-Oxopalmitoyl-CoA. Reaction R04737.
Step 4: 3-Oxopalmitoyl-CoA <=> Tetradecanoyl-CoA + Acetyl-CoA. Tetradecanoyl-CoA + Acetyl-CoA <=> CoA + 3-Oxopalmitoyl-CoA (R03991, EC 2.3.1.16). Catalysed by acetyl-CoA acyltransferase: BKM31_01050.
Step 5: Tetradecanoyl-CoA => trans-Tetradec-2-enoyl-CoA. Tetradecanoyl-CoA + FAD <=> trans-Tetradec-2-enoyl-CoA + FADH2 (R03990, EC 1.3.8.7, 1.3.8.8). Catalysed by acyl-CoA dehydrogenase: BKM31_13245, BKM31_23995, BKM31_37350, BKM31_54455, BKM31_56845; long-chain-acyl-CoA dehydrogenase: BKM31_40880.
Step 6: trans-Tetradec-2-enoyl-CoA <=> (S)-3-Hydroxytetradecanoyl-CoA. (S)-3-Hydroxytetradecanoyl-CoA <=> trans-Tetradec-2-enoyl-CoA + H2O (R04740, EC 4.2.1.17). Catalysed by enoyl-CoA hydratase: BKM31_52255, BKM31_53150.
Step 7: (S)-3-Hydroxytetradecanoyl-CoA <=> 3-Oxotetradecanoyl-CoA. Reaction R04739.
Step 8: 3-Oxotetradecanoyl-CoA <=> Lauroyl-CoA + Acetyl-CoA. Lauroyl-CoA + Acetyl-CoA <=> CoA + 3-Oxotetradecanoyl-CoA (R03858, EC 2.3.1.16). Catalysed by acetyl-CoA acyltransferase: BKM31_01050.
Step 9: Lauroyl-CoA => 2-trans-Dodecenoyl-CoA. Lauroyl-CoA + FAD <=> 2-trans-Dodecenoyl-CoA + FADH2 (R03857, EC 1.3.8.7, 1.3.8.8). Catalysed by acyl-CoA dehydrogenase: BKM31_13245, BKM31_23995, BKM31_37350, BKM31_54455, BKM31_56845; long-chain-acyl-CoA dehydrogenase: BKM31_40880.
Step 10: 2-trans-Dodecenoyl-CoA <=> (S)-3-Hydroxydodecanoyl-CoA. (S)-3-Hydroxydodecanoyl-CoA <=> 2-trans-Dodecenoyl-CoA + H2O (R04170, EC 4.2.1.17). Catalysed by enoyl-CoA hydratase: BKM31_52255, BKM31_53150.
Step 11: (S)-3-Hydroxydodecanoyl-CoA <=> 3-Oxododecanoyl-CoA. Reaction R04741.
Step 12: 3-Oxododecanoyl-CoA <=> Decanoyl-CoA + Acetyl-CoA. Decanoyl-CoA + Acetyl-CoA <=> CoA + 3-Oxododecanoyl-CoA (R04742, EC 2.3.1.16). Catalysed by acetyl-CoA acyltransferase: BKM31_01050.
Step 13: Decanoyl-CoA => trans-Dec-2-enoyl-CoA. Decanoyl-CoA + FAD <=> trans-Dec-2-enoyl-CoA + FADH2 (R04754, EC 1.3.8.7, 1.3.8.8). Catalysed by acyl-CoA dehydrogenase: BKM31_13245, BKM31_23995, BKM31_37350, BKM31_54455, BKM31_56845; long-chain-acyl-CoA dehydrogenase: BKM31_40880.
Step 14: trans-Dec-2-enoyl-CoA <=> (S)-Hydroxydecanoyl-CoA. (S)-Hydroxydecanoyl-CoA <=> trans-Dec-2-enoyl-CoA + H2O (R04744, EC 4.2.1.17). Catalysed by enoyl-CoA hydratase: BKM31_52255, BKM31_53150.
Step 15: (S)-Hydroxydecanoyl-CoA <=> 3-Oxodecanoyl-CoA. Reaction R04743.
Step 16: 3-Oxodecanoyl-CoA <=> Octanoyl-CoA + Acetyl-CoA. Octanoyl-CoA + Acetyl-CoA <=> CoA + 3-Oxodecanoyl-CoA (R03778, EC 2.3.1.16). Catalysed by acetyl-CoA acyltransferase: BKM31_01050.
Step 17: Octanoyl-CoA => trans-Oct-2-enoyl-CoA. Octanoyl-CoA + FAD <=> trans-Oct-2-enoyl-CoA + FADH2 (R03777, EC 1.3.8.7, 1.3.8.8). Catalysed by acyl-CoA dehydrogenase: BKM31_13245, BKM31_23995, BKM31_37350, BKM31_54455, BKM31_56845; long-chain-acyl-CoA dehydrogenase: BKM31_40880.
Step 18: trans-Oct-2-enoyl-CoA <=> (S)-3-Hydroxyoctanoyl-CoA. (S)-3-Hydroxyoctanoyl-CoA <=> trans-Oct-2-enoyl-CoA + H2O (R04746, EC 4.2.1.17). Catalysed by enoyl-CoA hydratase: BKM31_52255, BKM31_53150.
Step 19: (S)-3-Hydroxyoctanoyl-CoA <=> 3-Oxooctanoyl-CoA. Reaction R04745.
Step 20: 3-Oxooctanoyl-CoA <=> Hexanoyl-CoA + Acetyl-CoA. Hexanoyl-CoA + Acetyl-CoA <=> CoA + 3-Oxooctanoyl-CoA (R04747, EC 2.3.1.16). Catalysed by acetyl-CoA acyltransferase: BKM31_01050.
Step 21: Hexanoyl-CoA => trans-Hex-2-enoyl-CoA. Hexanoyl-CoA + FAD <=> trans-Hex-2-enoyl-CoA + FADH2 (R04751, EC 1.3.8.7, 1.3.8.8). Catalysed by acyl-CoA dehydrogenase: BKM31_13245, BKM31_23995, BKM31_37350, BKM31_54455, BKM31_56845; long-chain-acyl-CoA dehydrogenase: BKM31_40880.
Step 22: trans-Hex-2-enoyl-CoA <=> (S)-Hydroxyhexanoyl-CoA. (S)-Hydroxyhexanoyl-CoA <=> trans-Hex-2-enoyl-CoA + H2O (R04749, EC 4.2.1.17). Catalysed by enoyl-CoA hydratase: BKM31_52255, BKM31_53150.
Step 23: (S)-Hydroxyhexanoyl-CoA <=> 3-Oxohexanoyl-CoA. Reaction R04748.
Step 24: 3-Oxohexanoyl-CoA <=> Butanoyl-CoA + Acetyl-CoA. Acetyl-CoA + Butanoyl-CoA <=> CoA + 3-Oxohexanoyl-CoA (R01177, EC 2.3.1.16, 2.3.1.9). Catalysed by acetyl-CoA C-acetyltransferase: BKM31_15275, BKM31_34370, BKM31_36330, BKM31_38175, BKM31_40850, BKM31_51045, BKM31_52640, BKM31_52885; acetyl-CoA acyltransferase: BKM31_01050.
Step 25: Butanoyl-CoA => Crotonoyl-CoA. Butanoyl-CoA + FAD <=> FADH2 + Crotonoyl-CoA (R01175, EC 1.3.8.7). Catalysed by acyl-CoA dehydrogenase: BKM31_13245, BKM31_23995, BKM31_37350, BKM31_54455, BKM31_56845.
Step 26: Crotonoyl-CoA <=> (S)-3-Hydroxybutanoyl-CoA. (S)-3-Hydroxybutanoyl-CoA <=> Crotonoyl-CoA + H2O (R03026, EC 4.2.1.17). Catalysed by enoyl-CoA hydratase: BKM31_52255, BKM31_53150.
Step 27: (S)-3-Hydroxybutanoyl-CoA <=> Acetoacetyl-CoA. Reaction R01975.
Step 28: Acetoacetyl-CoA <=> Acetyl-CoA. 2 Acetyl-CoA <=> CoA + Acetoacetyl-CoA (R00238, EC 2.3.1.16, 2.3.1.9). Catalysed by acetyl-CoA C-acetyltransferase: BKM31_15275, BKM31_34370, BKM31_36330, BKM31_38175, BKM31_40850, BKM31_51045, BKM31_52640, BKM31_52885; acetyl-CoA acyltransferase: BKM31_01050.

Further reactions
Hexadecanoic acid <=> Palmitoyl-CoA. ATP + Hexadecanoic acid + CoA <=> AMP + Palmitoyl-CoA + Diphosphate (R01280, EC 6.2.1.3). Catalysed by long-chain-fatty-acid---CoA ligase: BKM31_00340, BKM31_01805, BKM31_15270, BKM31_26815, BKM31_28835, BKM31_38190, BKM31_38250, BKM31_47945, BKM31_48980, BKM31_57915.
Glutaryl-CoA => Crotonoyl-CoA. Glutaryl-CoA + FAD <=> FADH2 + Crotonoyl-CoA + CO2 (R02487, EC 1.3.8.6). Catalysed by glutaryl-CoA dehydrogenase: BKM31_30515, BKM31_31355, BKM31_48455.
Primary alcohol <=> Aldehyde. Primary alcohol + NAD+ <=> Aldehyde + NADH + H+ (R00623, EC 1.1.1.1). Catalysed by S-(hydroxymethyl)glutathione dehydrogenase / alcohol dehydrogenase: BKM31_16720, BKM31_34750, BKM31_52750; alcohol dehydrogenase, propanol-preferring: BKM31_18300, BKM31_26685.
Aldehyde <=> Fatty acid. Aldehyde + NAD+ + H2O <=> Fatty acid + NADH + H+ (R00631, EC 1.2.1.3). Catalysed by aldehyde dehydrogenase (NAD+): BKM31_07850, BKM31_16725, BKM31_42165, BKM31_53910, BKM31_57055.
Fatty acid => alpha-Hydroxy fatty acid. [Reduced NADPH---hemoprotein reductase] + Fatty acid + Oxygen <=> alpha-Hydroxy fatty acid + [Oxidized NADPH---hemoprotein reductase] + H2O (R04121, EC 1.14.14.1). Catalysed by cytochrome P450 / NADPH-cytochrome P450 reductase: BKM31_26135.
Oxidized rubredoxin => Reduced rubredoxin. 2 Reduced rubredoxin + NAD+ + H+ <=> 2 Oxidized rubredoxin + NADH (R02000, EC 1.18.1.3). Catalysed by 3-phenylpropionate/trans-cinnamate dioxygenase ferredoxin reductase component: BKM31_13315, BKM31_22565, BKM31_28555, BKM31_32545, BKM31_56395.

Modules complete in this genome
beta-Oxidation, acyl-CoA synthesis (M00086)
